Polycomb repressive complex - Anopheles maculipalpis
KEGG pathway amap03083
Organism: Anopheles maculipalpis (Eukaryotes > Animals > Insects > Diptera)
The steps and any description are KEGG's general ones. This genome's genes are matched to them by orthology.
Only part of this genome's gene assignments is listed here.
Class: Genetic Information Processing > Chromosome

## Genes
- 126565529: S-phase kinase-associated protein 1 [K03094]
- CkIIbeta (126568469): casein kinase II subunit beta [K03115]
- Max (126559108): Max protein [K04453]
- nej (126558859): histone lysine acetyltransferase CREBBP [K04498; EC 2.3.1.48]
- Dp (126559788): transcription factor Dp-1 [K04683]
- HDAC1 (126562134): histone deacetylase HDAC1 [K06067; EC 3.5.1.98]
- eff (126561266): ubiquitin-conjugating enzyme E2-17 kDa [K06689; EC 2.3.2.23]
- calypso (126556080): ubiquitin carboxyl-terminal hydrolase calypso [K08588; EC 3.4.19.12]
- 126564554: transcription factor YY [K09201]
- 126556003: forkhead box protein K1-like [K09404]
- sxc (126561481): UDP-N-acetylglucosamine--peptide N-acetylglucosaminyltransferase 110 kDa subunit [K09667; EC 2.4.1.255]
- Kdm2 (126567153): jmjC domain-containing histone demethylation protein 1 [K10276; EC 1.14.11.27]
- Sce (126558132): E3 ubiquitin-protein ligase RING1 isoform X1 [K10695; EC 2.3.2.27]
- Caf1-55 (126558088): histone-binding protein RBBP4 [K10752]
- E(z) (126561709): histone-lysine N-methyltransferase E(z) [K11430; EC 2.1.1.356]
- Psc (126561327): polycomb group RING finger protein 4 [K11459]
- escl (126564737): polycomb protein EED [K11462]
- Su(z)12 (126568798): polycomb protein SUZ12 [K11463]
- Scm (126556910): sex comb on midleg-like protein 2 [K11465]
- RYBP (126565543): YY1-associated factor 2 [K11468]
- Jarid2 (126561258): protein Jumonji [K11478]
- aurB (126565153): aurora kinase B [K11479; EC 2.7.11.1]
- l(3)73Ah (126559006): polycomb group RING finger protein 3 [K11488]
- wap (126560425): DDB1- and CUL4-associated factor 7 [K11805]
- Usp7 (126563954): ubiquitin carboxyl-terminal hydrolase 7 [K11838; EC 3.4.19.12]
- Usp16-45 (126567728): ubiquitin carboxyl-terminal hydrolase 16 [K11844; EC 3.4.19.12]
- 126556503: pre-rRNA-processing protein IPI1 [K14827]
- wds (126558460): COMPASS component SWD3 [K14963]
- Hcf (126563493): host cell factor 1 [K14966]
